L-phenylalanine biosynthesis in Pseudomonas endophytica

Class: Amino-acid biosynthesis. Proteins placed by automatic annotation (unreviewed entries).

Sub-pathway: phenylpyruvate from prephenate
Step 1 of 1: prephenate dehydratase (EC 4.2.1.51); chorismate mutase (EC 5.4.99.5). Genes: AQS70_05465 (A0A0Q0T5T3)
  prephenate + H(+) = 3-phenylpyruvate + CO2 + H2O [RHEA:21648]
  chorismate = prephenate [RHEA:13897]
